Nitrogen metabolism in Morganella psychrotolerans GCSL P101
Subsystem of EMBL GEMs Morganella psychrotolerans GCSL P101, a genome-scale metabolic model of Morganella psychrotolerans GCSL P101. It holds 7 reactions and 3 genes.
The model file names no subsystems; reactions are grouped by the subsystem or pathway that their identifiers have in BiGG, VMH, KEGG or MetaCyc, so a group may be only a fragment of its pathway.

- Dopamine + H2O + O2 => 3,4-Dihydroxyphenylacetaldehyde + Hydrogen peroxide + Ammonium in the periplasm. 4-(2-Aminoethyl)-1,2-benzenediol:oxygen oxidoreductase(deaminating)(flavin-containing) (EC 1.4.99.4), no gene assigned.
- ATP + CO2 + Ammonium <=> ADP + Carbamoyl phosphate + 2 H+ in the cytosol. Carbamate kinase (EC 2.7.2.2), encoded by arcC [WP_067367981_1].
- Cyanate + 3 H+ + Bicarbonate => 2 CO2 + Ammonium in the cytosol. Cyanate aminohydrolase (EC 4.2.1.104), no gene assigned.
- H+ + Nitrous oxide + NADH => H2O + NAD+ + Nitrogen in the cytosol. Nitrous oxide reductase (nadh) (EC 1.7.99.6), encoded by hcp [WP_067365019_1].
- NADH + 2 Nitric oxide + 2 O2 => H+ + NAD+ + 2 Nitrate in the cytosol. Nitric oxide dioxygenase (EC 1.14.12.17), encoded by hmpA [WP_067361237_1].
- NADPH + 2 Nitric oxide + 2 O2 => H+ + NADP+ + 2 Nitrate in the cytosol. Nitric oxide dioxygenase (EC 1.14.12.17), encoded by hmpA [WP_067361237_1].
- H2O + O2 + Tyramine => 4-Hydroxyphenylacetaldehyde + Hydrogen peroxide + Ammonium in the periplasm. Tyramine:oxygen oxidoreductase(deaminating)(flavin-containing) (periplasm) (EC 1.4.99.4), no gene assigned.